DNA replication in Macrococcus hajekii

Class: Genetic information processing. Proteins placed by automatic annotation (unreviewed entries).

Member: ribonucleoside-diphosphate reductase (EC 1.17.4.1). Genes: nrdF (ERX37_08340, A0A4R6BIS7), nrdE (ERX37_08345, A0A4R6BIT4)
  a 2'-deoxyribonucleoside 5'-diphosphate + [thioredoxin]-disulfide + H2O = a ribonucleoside 5'-diphosphate + [thioredoxin]-dithiol [RHEA:23252]
